L-leucine biosynthesis in Erwinia mallotivora

Class: Amino-acid biosynthesis. Proteins placed by automatic annotation (unreviewed entries).

Sub-pathway: L-leucine from 3-methyl-2-oxobutanoate
Step 1 of 4: 2-isopropylmalate synthase (EC 2.3.3.13). Genes: leuA (BG55_08715, A0A014M1Y9), leuA (BG55_20150, A0A014NJB3)
  3-methyl-2-oxobutanoate + acetyl-CoA + H2O = (2S)-2-isopropylmalate + CoA + H(+) [RHEA:21524]
Step 2 of 4: 3-isopropylmalate dehydratase (EC 4.2.1.33). Genes: leuD (BG55_08730, A0A014MCQ1), leuC (BG55_08725, A0A014N8X8)
  (2R,3S)-3-isopropylmalate = (2S)-2-isopropylmalate [RHEA:32287]
Step 3 of 4: 3-isopropylmalate dehydrogenase (EC 1.1.1.85). Genes: leuB (BG55_08720, A0A014PY22)
  (2R,3S)-3-isopropylmalate + NAD(+) = 4-methyl-2-oxopentanoate + CO2 + NADH [RHEA:32271]
Step 4 of 4: branched-chain-amino-acid transaminase (EC 2.6.1.42). Genes: ilvE (BG55_15645, A0A014PV01)
  L-isoleucine + 2-oxoglutarate = (S)-3-methyl-2-oxopentanoate + L-glutamate [RHEA:24801]
  L-valine + 2-oxoglutarate = 3-methyl-2-oxobutanoate + L-glutamate [RHEA:24813]
  L-leucine + 2-oxoglutarate = 4-methyl-2-oxopentanoate + L-glutamate [RHEA:18321]
